L-proline biosynthesis in Polaribacter butkevichii

Class: Amino-acid biosynthesis. Proteins placed by automatic annotation (unreviewed entries).

Sub-pathway: L-glutamate 5-semialdehyde from L-glutamate
Step 1 of 2: glutamate 5-kinase (EC 2.7.2.11). Genes: proB (BTO14_14930, A0A2P6C8R3), proB (BTO14_08915, A0A2P6CEN0)
  L-glutamate + ATP = L-glutamyl 5-phosphate + ADP [RHEA:14877]
Step 2 of 2: glutamate-5-semialdehyde dehydrogenase (EC 1.2.1.41). Genes: proA (BTO14_14925, A0A2P6C8Q0), proA (BTO14_08910, A0A2P6CEP3)
  L-glutamate 5-semialdehyde + phosphate + NADP(+) = L-glutamyl 5-phosphate + NADPH + H(+) [RHEA:19541]

Sub-pathway: L-proline from L-glutamate 5-semialdehyde
Step 1 of 1: pyrroline-5-carboxylate reductase (EC 1.5.1.2). Genes: proC (BTO14_08900, A0A2P6CEN4)
  L-proline + NAD(+) = (S)-1-pyrroline-5-carboxylate + NADH + 2 H(+) [RHEA:14105]
  L-proline + NADP(+) = (S)-1-pyrroline-5-carboxylate + NADPH + 2 H(+) [RHEA:14109]
Step 1 of 1: pyrroline-5-carboxylate reductase (EC 1.5.1.2). Genes: proC (BTO14_14935, A0A2P6C8R8)
  L-proline + NADP(+) = (S)-1-pyrroline-5-carboxylate + NADPH + 2 H(+) [RHEA:14109]
  L-proline + NAD(+) = (S)-1-pyrroline-5-carboxylate + NADH + 2 H(+) [RHEA:14105]

Not placed at a step:
Other members. Genes: BTO14_03790 (A0A2P6CBY2)
